Organism: Roseobacter litoralis Och 149. Proteins placed by automatic annotation (unreviewed entries).

Member: glucose-6-phosphate isomerase (EC 5.3.1.9). Genes: pgi (RLO149_c018320, F7ZJJ1)
  alpha-D-glucose 6-phosphate = beta-D-fructose 6-phosphate [RHEA:11816]
Member: triose-phosphate isomerase (EC 5.3.1.1). Genes: tpiA1 (RLO149_c008400, F7Z9Q8), tpiA (RLO149_c014670, F7ZF33)
  D-glyceraldehyde 3-phosphate = dihydroxyacetone phosphate [RHEA:18585]
Member: phosphoenolpyruvate carboxykinase (ATP) (EC 4.1.1.49). Genes: pckA (RLO149_c034090, F7ZLV6)
  oxaloacetate + ATP = phosphoenolpyruvate + ADP + CO2 [RHEA:18617]
Member: pyruvate carboxylase (EC 6.4.1.1). Genes: pyc (RLO149_c025870, F7ZDF3)
  hydrogencarbonate + pyruvate + ATP = oxaloacetate + ADP + phosphate + H(+) [RHEA:20844]

Pathway: gluconeogenesis (carbohydrate biosynthesis) in Roseobacter litoralis Och 149.
